Heme biosynthesis in Candidatus Roseilinea

Genome GCA_025998955.1 (Chloroflexota); 6 of 14 orthologous groups present.

- GlnS, Glutamyl-tRNA synthetase (COG0008; EC 6.1.1.17): KatS3mg053_0825 (BCX02887.1, 505 aa), KatS3mg053_2281 (BCX04343.1, 558 aa)
- HemL, Glutamate-1-semialdehyde aminotransferase (COG0001; EC 5.4.3.8): KatS3mg053_0627 (BCX02689.1, 482 aa), KatS3mg053_0772 (BCX02834.1, 263 aa), KatS3mg053_0773 (BCX02835.1, 193 aa), KatS3mg053_1417 (BCX03479.1, 443 aa), KatS3mg053_1495 (BCX03557.1, 437 aa), KatS3mg053_2007 (BCX04069.1, 432 aa), KatS3mg053_2402 (BCX04464.1, 444 aa)
- HemE, Uroporphyrinogen-III decarboxylase (COG0407; EC 4.1.1.37): KatS3mg053_1601 (BCX03663.1, 346 aa)
- HemN, Coproporphyrinogen III oxidase, SAM-dependent (COG0635; EC 1.3.98.3): KatS3mg053_0105 (BCX02167.1, 382 aa)
- HemY, Protoporphyrinogen IX oxidase (COG1232; EC 1.3.3.4): KatS3mg053_0136 (BCX02198.1, 442 aa), KatS3mg053_0875 (BCX02937.1, 180 aa), KatS3mg053_0876 (BCX02938.1, 109 aa)
- HemH, Protoheme ferro-lyase (ferrochelatase) (COG0276; EC 4.99.1.1): KatS3mg053_3017 (BCX05079.1, 355 aa)
Not found in this genome: HemA (COG0373), HemB (COG0113), HemC (COG0181), HemD (COG1587), HemF (COG0408), FldA (COG0716), HemJ (COG1981), CysG2 (COG1648)
